# RNA processing > RNA surveillance > mRNA deadenylation-dependent decay > mRNA deadenylation > CCR4-NOT complex > component NOT3/5

Organism: Oryza sativa ssp. indica
Source: MapMan bin assignment (PLAZA 5.0)

Genes assigned to this bin (2):
- OsR498G0306688600.01
- OsR498G0306685700.01

Identifier: 16.4.2.1.2.5
Parent bin: RNA processing > RNA surveillance > mRNA deadenylation-dependent decay > mRNA deadenylation > CCR4-NOT complex
